Phytohormone action > auxin > biosynthesis > indole-3-pyruvic acid (IPyA) pathway > tryptophan aminotransferase
Amborella trichopoda, MapMan bin assignment (PLAZA 5.0)

Identifier: 11.2.1.1.1
Parent bin: Phytohormone action > auxin > biosynthesis > indole-3-pyruvic acid (IPyA) pathway

Genes assigned to this bin (1):
- ATR0568G221
